A KEGG organism pathway
Organism: Pseudobacillus badius (Prokaryotes > Bacteria > Bacilli > Pseudobacillus)
Projected from a reference pathway through KEGG orthologs, so not all of it need apply to this organism.

Reactions:
- 1-Acyl-sn-glycerol 3-phosphate => Phosphatidate. Phosphatidate + CoA <=> 1-Acyl-sn-glycerol 3-phosphate + Acyl-CoA (R02241, EC 2.3.1.51). Catalysed by 1-acyl-sn-glycerol-3-phosphate acyltransferase: K7T73_11670.
- Glycerol => sn-Glycerol 3-phosphate. ATP + Glycerol <=> ADP + sn-Glycerol 3-phosphate (R00847, EC 2.7.1.30). Catalysed by glycerol kinase: glpK (K7T73_06670).
- Acyl phosphate + sn-Glycerol 3-phosphate => 1-Acyl-sn-glycerol 3-phosphate. Acyl phosphate + sn-Glycerol 3-phosphate <=> 1-Acyl-sn-glycerol 3-phosphate + Orthophosphate (R12241, EC 2.3.1.275). Catalysed by acyl phosphate:glycerol-3-phosphate acyltransferase: plsY (K7T73_07410).
- 1,2-Diacyl-sn-glycerol => Phosphatidate. ATP + 1,2-Diacyl-sn-glycerol <=> ADP + Phosphatidate (R02240, EC 2.7.1.107). Catalysed by diacylglycerol kinase (ATP): K7T73_02440.
- Diglucosyldiacylglycerol => Glycerophosphoglycoglycerolipid. Phosphatidylglycerol + Diglucosyldiacylglycerol <=> 1,2-Diacyl-sn-glycerol + Glycerophosphoglycoglycerolipid (R05081, EC 2.7.8.20). Catalysed by lipoteichoic acid synthase: K7T73_02195, K7T73_13195, K7T73_19930.
- alpha-Kojibiosyldiacylglycerol => Glycerophosphoglycoglycerolipid. Phosphatidylglycerol + alpha-Kojibiosyldiacylglycerol <=> 1,2-Diacyl-sn-glycerol + Glycerophosphoglycoglycerolipid (R10849, EC 2.7.8.20). Catalysed by lipoteichoic acid synthase: K7T73_02195, K7T73_13195, K7T73_19930.
- Glycerol <=> Glycerone. Glycerol + NAD+ <=> Glycerone + NADH + H+ (R01034, EC 1.1.1.6). Catalysed by glycerol dehydrogenase: K7T73_21350.
- D-Glyceraldehyde <=> D-Glycerate. D-Glyceraldehyde + NAD+ + H2O <=> D-Glycerate + NADH + H+ (R01752, EC 1.2.1.3). Catalysed by aldehyde dehydrogenase (NAD+): K7T73_07535, K7T73_17840, K7T73_21160, K7T73_21280.
- D-Glycerate => 2-Phospho-D-glycerate. D-Glycerate + ATP <=> 2-Phospho-D-glycerate + ADP (R08572, EC 2.7.1.165). Catalysed by glycerate 2-kinase: K7T73_18005.
- Acyl-[acyl-carrier protein] => Acyl phosphate. Acyl-[acyl-carrier protein] + Orthophosphate <=> Acyl phosphate + Acyl-carrier protein (R12240, EC 2.3.1.274). Catalysed by phosphate acyltransferase: plsX (K7T73_06050).

The pathway described above: Glycerolipid metabolism - Pseudobacillus badius
KEGG pathway bbad00561
Class: Metabolism > Lipid metabolism
